Polymyxin Resistance (PW496063)

Organism: Bacteroides xylanisolvens XB1A
Category: Metabolic
Propagated by homology from PW002052

Description:
UDP-glucuronic acid compound undergoes a NAD dependent reaction through a bifunctional polymyxin resistance protein to produce UDP-Beta-L-threo-pentapyranos-4-ulose. This compound then reacts with L-glutamic acid through a UDP-4-amino-4-deoxy-L-arabinose--oxoglutarate aminotransferase to produce an oxoglutaric acid and UDP-4-amino-4-deoxy-beta-L-arabinopyranose The latter compound interacts with a N10-formyl-tetrahydrofolate through a bifunctional polymyxin resistance protein ArnA, resulting in a tetrahydrofolate, a hydrogen ion and a UDP-4-deoxy-4-formamido-beta-L-arabinopyranose, which in turn reacts with a product of the methylerythritol phosphate and polysoprenoid biosynthesis pathway, di-trans,octa-cis-undecaprenyl phosphate to produce a 4-deoxy-4-formamido-alpha-L-arabinopyranosyl ditrans, octacis-undecaprenyl phosphate. The compound 4-deoxy-4-formamido-alpha-L-arabinopyranosyl ditrans, octacis-undecaprenyl phosphate hypothetically reacts with water and results in the release of a formic acid and 4-amino-4-deoxy-α-L-arabinopyranosyl ditrans,octacis-undecaprenyl phosphate which in turn reacts with a KDO2-lipid A through a 4-amino-4-deoxy-L-arabinose transferase resulting in the release of a di-trans,octa-cis-undecaprenyl phosphate and a L-Ara4N-modified KDO2-Lipid A

Reactions among these elements:
1. 4-deoxy-4-formamido-α-L-arabinopyranosyl ditrans,octacis-undecaprenyl phosphate + Water => 4-Amino-4-deoxy-α-L-arabinopyranosyl di-trans,octa-cis-undecaprenyl phosphate + Formic acid

Proteins:
Methionyl-tRNA formyltransferase; Aminotransferase

Genes in the diagram:
fmt, BXY_09790, BXY_36850, BXY_26970

Compounds and other labels in the diagram:
(KDO)2-lipid A; 10-Formyltetrahydrofolate; 4-Amino-4-deoxy-L-arabinose; 4-Amino-4-deoxy-α-L-arabinopyranosyl di-trans,octa-cis-undecaprenyl phosphate; 4-deoxy-4-formamido-α-L-arabinopyranosyl ditrans,octacis-undecaprenyl phosphate; Carbon dioxide; di-trans,octa-cis-undecaprenyl diphosphate; di-trans,octa-cis-undecaprenyl phosphate; Formic acid; Hydrogen Ion; L-Ara4N-modified KDO2-Lipid A; L-Glutamic acid; NAD; NADH; Oxoglutaric acid; Tetrahydrofolate; UDP-4-amino-4-deoxy-β-L-arabinopyranose; UDP-4-deoxy-4-formamido-β-L-arabinopyranose; UDP-β-L-Threo-pentapyranos-4-ulose; Uridine diphosphate glucuronic acid; Water